Folate transport and metabolism - Methylocystis rosea
KEGG pathway mros04981
Organism: Methylocystis rosea (Prokaryotes > Bacteria > Alphaproteobacteria > Methylocystis)
Genes are placed on KEGG's reference pathway by orthology. The organism may not use every step.
Class: Organismal Systems > Digestive system

Genes
EHO51_05190: 5-formyltetrahydrofolate cyclo-ligase [K01934; EC 6.3.3.2]
EHO51_05025: dihydrofolate reductase [K00287; EC 1.5.1.3]
EHO51_05630: serine hydroxymethyltransferase [K00600; EC 2.1.2.1]
EHO51_08105: serine hydroxymethyltransferase [K00600; EC 2.1.2.1]
EHO51_05030: thymidylate synthase [K00560; EC 2.1.1.45]
EHO51_14130: methionine synthase [K00548; EC 2.1.1.13]
